Organism: Tenacibaculum todarodis. Proteins placed by automatic annotation (unreviewed entries).

Sub-pathway: XMP from IMP
Step 1 of 1: IMP dehydrogenase (EC 1.1.1.205). Genes: guaB (LPB136_03075, A0A1L3JH01)
  IMP + NAD(+) + H2O = XMP + NADH + H(+) [RHEA:11708]

Pathway: XMP biosynthesis via de novo pathway (purine metabolism) in Tenacibaculum todarodis.
